Pathway: Folate biosynthesis - Streptomyces dengpaensis
KEGG pathway sdx00790
Organism: Streptomyces dengpaensis (Prokaryotes > Bacteria > Actinomycetota > Streptomyces)
The steps and any description are KEGG's general ones. This genome's genes are matched to them by orthology.
Class: Metabolism > Metabolism of cofactors and vitamins

## Tetrahydrofolate biosynthesis, GTP => THF (module M00126, partly present)
Step 1: GTP => Formamidopyrimidine nucleoside triphosphate. GTP + H2O <=> Formamidopyrimidine nucleoside triphosphate (R00428, EC 3.5.4.16). Catalysed by GTP cyclohydrolase IA: folE (C4B68_17805); GTP cyclohydrolase IB: C4B68_00280.
Step 2: Formamidopyrimidine nucleoside triphosphate => 2,5-Diaminopyrimidine nucleoside triphosphate. Formamidopyrimidine nucleoside triphosphate + H2O <=> 2,5-Diaminopyrimidine nucleoside triphosphate + Formate (R05046, EC 3.5.4.16). Catalysed by GTP cyclohydrolase IA: folE; GTP cyclohydrolase IB: C4B68_00280.
Step 3: 2,5-Diaminopyrimidine nucleoside triphosphate <=> 2,5-Diamino-6-(5'-triphosphoryl-3',4'-trihydroxy-2'-oxopentyl)-amino-4-oxopyrimidine (R05048, EC 3.5.4.16). Catalysed by GTP cyclohydrolase IA: folE; GTP cyclohydrolase IB: C4B68_00280.
Step 4: 2,5-Diamino-6-(5'-triphosphoryl-3',4'-trihydroxy-2'-oxopentyl)-amino-4-oxopyrimidine => 7,8-Dihydroneopterin 3'-triphosphate. 7,8-Dihydroneopterin 3'-triphosphate + H2O <=> 2,5-Diamino-6-(5'-triphosphoryl-3',4'-trihydroxy-2'-oxopentyl)-amino-4-oxopyrimidine (R04639, EC 3.5.4.16). Catalysed by GTP cyclohydrolase IA: folE; GTP cyclohydrolase IB: C4B68_00280.
Step 5: 7,8-Dihydroneopterin 3'-triphosphate => Dihydroneopterin phosphate. 7,8-Dihydroneopterin 3'-triphosphate + H2O <=> Dihydroneopterin phosphate + Diphosphate (R04638, EC 3.6.1.67). Catalysed by dihydroneopterin triphosphate diphosphatase: C4B68_38420.
Step 6: Dihydroneopterin phosphate => 7,8-Dihydroneopterin. Reaction R04621. No gene is listed for this step.
* Alternative to steps 5-6: 7,8-Dihydroneopterin 3'-triphosphate => 7,8-Dihydroneopterin. 7,8-Dihydroneopterin 3'-triphosphate + 3 H2O <=> 7,8-Dihydroneopterin + 3 Orthophosphate (R04620, EC 3.1.3.1). Catalysed by alkaline phosphatase D: C4B68_26820, C4B68_29835.
Step 7: 7,8-Dihydroneopterin => 6-(Hydroxymethyl)-7,8-dihydropterin. 7,8-Dihydroneopterin <=> Glycolaldehyde + 6-(Hydroxymethyl)-7,8-dihydropterin (R03504, EC 4.1.2.25). Catalysed by 7,8-dihydroneopterin aldolase/epimerase/oxygenase: folB (C4B68_17790).
Step 8: 6-(Hydroxymethyl)-7,8-dihydropterin => 6-Hydroxymethyl-7,8-dihydropterin diphosphate. ATP + 6-(Hydroxymethyl)-7,8-dihydropterin <=> AMP + 6-Hydroxymethyl-7,8-dihydropterin diphosphate (R03503, EC 2.7.6.3). Catalysed by 2-amino-4-hydroxy-6-hydroxymethyldihydropteridine diphosphokinase: folK (C4B68_17795).
Step 9: From the product of step 7: 6-(Hydroxymethyl)-7,8-dihydropterin => Dihydropteroate. 6-(Hydroxymethyl)-7,8-dihydropterin + 4-Aminobenzoate <=> Dihydropteroate + H2O (R03066, EC 2.5.1.15). Catalysed by dihydropteroate synthase: folP (C4B68_00275), folP (C4B68_17780).
Step 10: From the product of step 8: 6-Hydroxymethyl-7,8-dihydropterin diphosphate => Dihydropteroate. 6-Hydroxymethyl-7,8-dihydropterin diphosphate + 4-Aminobenzoate <=> Diphosphate + Dihydropteroate (R03067, EC 2.5.1.15). Catalysed by dihydropteroate synthase: folP.
Step 11: Dihydropteroate => Dihydrofolate. ATP + Dihydropteroate + L-Glutamate <=> ADP + Orthophosphate + Dihydrofolate (R02237, EC 6.3.2.12, 6.3.2.17). Catalysed by dihydrofolate synthase / folylpolyglutamate synthase: C4B68_00270, C4B68_26680.
Step 12: Dihydrofolate <=> Tetrahydrofolate. Reaction R00936 or R00939. No gene is listed for this step.

## Molybdenum cofactor biosynthesis, GTP => molybdenum cofactor (module M00880, partly present)
Step 1: GTP => (8S)-3',8-Cyclo-7,8-dihydroguanosine 5'-triphosphate. GTP + S-Adenosyl-L-methionine + Reduced acceptor <=> (8S)-3',8-Cyclo-7,8-dihydroguanosine 5'-triphosphate + 5'-Deoxyadenosine + L-Methionine + Acceptor (R09394, EC 4.1.99.22). Catalysed by GTP 3',8-cyclase: C4B68_02640, C4B68_31295.
Step 2: (8S)-3',8-Cyclo-7,8-dihydroguanosine 5'-triphosphate => Precursor Z. (8S)-3',8-Cyclo-7,8-dihydroguanosine 5'-triphosphate + H2O <=> Precursor Z + Diphosphate (R11372, EC 4.6.1.17). Catalysed by cyclic pyranopterin monophosphate synthase: moaC (C4B68_23235).
Step 3: Precursor Z => Molybdopterin. Precursor Z + 2 Thiocarboxy-[sulfur-carrier protein] <=> Molybdopterin + 2 Sulfur-carrier protein (R09395, EC 2.8.1.12). Catalysed by molybdopterin synthase catalytic subunit: C4B68_13560.
Step 4: Molybdopterin => Adenylated molybdopterin. Reaction R09726. No gene is listed for this step.
Step 5: Adenylated molybdopterin => Molybdoenzyme molybdenum cofactor. Adenylated molybdopterin + Molybdate <=> Molybdoenzyme molybdenum cofactor + AMP + H2O (R09735, EC 2.10.1.1). Catalysed by molybdopterin molybdotransferase: C4B68_02630, C4B68_19605, C4B68_23230.

## Further reactions
* GTP => 2,5-Diamino-6-(5-phospho-D-ribosylamino)pyrimidin-4(3H)-one. GTP + 4 H2O <=> Formate + 2,5-Diamino-6-(5-phospho-D-ribosylamino)pyrimidin-4(3H)-one + 2 Orthophosphate (R00425, EC 3.5.4.25). Catalysed by GTP cyclohydrolase II: ribA (C4B68_05520); 3,4-dihydroxy 2-butanone 4-phosphate synthase / GTP cyclohydrolase II: ribA (C4B68_05520), C4B68_33650.
* 7,8-Dihydroneopterin => 7,8-Dihydroxanthopterin. 7,8-Dihydroneopterin + Oxygen <=> 7,8-Dihydroxanthopterin + Formate + Glycolaldehyde (R11037, EC 1.13.11.81). Catalysed by 7,8-dihydroneopterin aldolase/epimerase/oxygenase: folB.
* 7,8-Dihydroneopterin <=> 7,8-Dihydromonapterin (R11073, EC 5.1.99.8). Catalysed by 7,8-dihydroneopterin aldolase/epimerase/oxygenase: folB.
* Tetrahydrofolate <=> THF-L-glutamate. ATP + Tetrahydrofolate + L-Glutamate <=> ADP + Orthophosphate + THF-L-glutamate (R00942, EC 6.3.2.17). Catalysed by dihydrofolate synthase / folylpolyglutamate synthase: C4B68_00270, C4B68_26680.
* 4a-Hydroxytetrahydrobiopterin => Dihydrobiopterin. 4a-Hydroxytetrahydrobiopterin <=> Dihydrobiopterin + H2O (R04734, EC 4.2.1.96). Catalysed by 4a-hydroxytetrahydrobiopterin dehydratase: C4B68_06270, C4B68_12035.
* Chorismate => 4-Amino-4-deoxychorismate. Chorismate + L-Glutamine <=> 4-Amino-4-deoxychorismate + L-Glutamate (R01716, EC 2.6.1.85). Catalysed by para-aminobenzoate synthetase component II: C4B68_19895; para-aminobenzoate synthetase component I: C4B68_33170; para-aminobenzoate synthetase / 4-amino-4-deoxychorismate lyase: C4B68_00285.
* 4-Amino-4-deoxychorismate => 4-Aminobenzoate. 4-Amino-4-deoxychorismate <=> 4-Aminobenzoate + Pyruvate (R05553, EC 4.1.3.38). Catalysed by para-aminobenzoate synthetase / 4-amino-4-deoxychorismate lyase: C4B68_00285.
* THF-polyglutamate <=> THF-polyglutamate. ATP + THF-polyglutamate(n) + L-Glutamate <=> ADP + Orthophosphate + THF-polyglutamate(n+1) (R04241, EC 6.3.2.17). Catalysed by dihydrofolate synthase / folylpolyglutamate synthase: C4B68_00270, C4B68_26680.

## Compounds on the reference map, across all species
GTP; Tetrahydrofolate; 5-Phospho-alpha-D-ribose 1-diphosphate; 4-Hydroxybenzoate; Chorismate; Glycolaldehyde; Dihydrobiopterin; Tetrahydrobiopterin; Dihydrofolate; Folate; 4-Aminobenzoate; Sepiapterin; Dihydropteroate; 5,6,7,8-Tetrahydromethanopterin; 6-(Hydroxymethyl)-7,8-dihydropterin; 2,5-Diamino-6-(5-phospho-D-ribosylamino)pyrimidin-4(3H)-one; Pyrimidodiazepine; 7,8-Dihydrobiopterin; THF-polyglutamate; 6-Pyruvoyltetrahydropterin; 6-Lactoyl-5,6,7,8-tetrahydropterin; 6-Hydroxymethyl-7,8-dihydropterin diphosphate; 7,8-Dihydroneopterin; 7,8-Dihydroneopterin 3'-triphosphate; Formamidopyrimidine nucleoside triphosphate; 2,5-Diaminopyrimidine nucleoside triphosphate; Molybdopterin; Dihydroneopterin phosphate; Neopterin; 7,8-Dihydromethanopterin; 2,5-Diamino-6-(5'-triphosphoryl-3',4'-trihydroxy-2'-oxopentyl)-amino-4-oxopyrimidine; Biopterin; THF-L-glutamate; 4-Amino-4-deoxychorismate; 4a-Hydroxytetrahydrobiopterin; 7-Cyano-7-carbaguanine; 7-Aminomethyl-7-carbaguanine; Molybdoenzyme molybdenum cofactor; Precursor Z; Tetrahydrosarcinapterin; Adenylated molybdopterin; Guanylyl molybdenum cofactor; 6-Carboxy-5,6,7,8-tetrahydropterin; 7-Carboxy-7-carbaguanine; L-threo-Tetrahydrobiopterin; 4-(beta-D-Ribofuranosyl)aniline 5'-phosphate; N-[(7,8-Dihydropterin-6-yl)methyl]-4-(beta-D-ribofuranosyl)aniline 5'-phosphate; 7,8-Dihydroneopterin 2'-phosphate; 7,8-Dihydroneopterin 2',3'-cyclic phosphate; 5,6,7,8-Tetrahydromonapterin; 7,8-Dihydromonapterin; 7,8-Dihydroxanthopterin; 7,8-Dihydromonapterin 3'-triphosphate; 4-(beta-D-Ribofuranosyl)phenol 5'-phosphate; (8S)-3',8-Cyclo-7,8-dihydroguanosine 5'-triphosphate; Cytidylyl molybdenum cofactor; Thio-molybdenum cofactor; 6-(1'-Hydroxy-2'-oxopropyl)-tetrahydropterin

## Related pathways
* Purine metabolism; Benzoate degradation; Phenylalanine, tyrosine and tryptophan biosynthesis; One carbon pool by folate; Methane metabolism
